Entner-Doudoroff pathway in Kingella denitrificans ATCC 33394

Class: Carbohydrate metabolism. Proteins placed by automatic annotation (unreviewed entries).

Member: phosphogluconate dehydratase (EC 4.2.1.12). Genes: edd (HMPREF9098_1642, F0F0K7)
  6-phospho-D-gluconate = 2-dehydro-3-deoxy-6-phospho-D-gluconate + H2O [RHEA:17277]
